Organism: Triticum dicoccoides
Source: MapMan bin assignment (PLAZA 5.0)

Genes assigned to this bin (4):
- LOC119353175 (60S ribosomal protein L19-1-like)
- LOC119362289 (60S ribosomal protein L19-1-like)
- TRIDC2AG013000
- TRIDC2BG015990

MapMan bin: Protein biosynthesis > ribosome biogenesis > large ribosomal subunit (LSU) > LSU proteome > component RPL19
Identifier: 17.1.2.1.20
Parent bin: Protein biosynthesis > ribosome biogenesis > large ribosomal subunit (LSU) > LSU proteome
